# Mannose type O-glycan biosynthesis - Tsukamurella tyrosinosolvens
KEGG pathway tsm00515
Organism: Tsukamurella tyrosinosolvens (Prokaryotes > Bacteria > Actinomycetota > Tsukamurella)
The steps and any description are KEGG's general ones. This genome's genes are matched to them by orthology.
Class: Metabolism > Glycan biosynthesis and metabolism

Biosynthesis of mammalian O-mannosyl glycans is initiated by the transfer of mannose from mannose-P-Dol to serine or threonine residue, followed by extensions with N-acetylglucosamine (GlcNAc) and galactose (Gal) to generate core M1, M2 and M3 glycans. Core M1 and M2 glycans can then be further attached by fucose residues, sialic acid terminals and sulfatded glucuroinc acid terminals. Core M3 glycan is involved in the synthesis of alpha-dystroglycan, a heavily glycosylated protein found in muscle and brain tissues. Core M3 glycan contains a tandem repeat of ribitol 5-phosphate (Rbo5P) and -alpha3-GlcA-beta3-Xyl- repeating structures. Defects of genes encoding core glycans and modified core M3 glycans are associated with various congenital diseases, such as muscular dystrophies caused by reduced O-mannosylation of alpha-dystroglycan in skeletal muscles.

Reactions
  Dolichyl phosphate D-mannose + [Protein]-L-serine => (Man)1 (Ser/Thr)1. Dolichyl phosphate D-mannose + [Protein]-L-serine <=> Dolichyl phosphate + G13027 (R07620, EC 2.4.1.109). Catalysed by dolichyl-phosphate-mannose-protein mannosyltransferase: ASU32_05290.

Compounds on the reference map, across all species
CTP; CDP-ribitol; D-Ribitol 5-phosphate; [Protein]-L-serine; Dolichyl phosphate D-mannose; (GlcNAc)1 (Man)1 (Ser/Thr)1; (Man)1 (Ser/Thr)1; (GlcNAc)2 (Man)1 (Ser/Thr)1; (Gal)1 (GlcA)1 (GlcNAc)1 (Man)1 (Ser/Thr)1; (Gal)2 (GlcA)1 (GlcNAc)2 (Man)1 (Ser/Thr)1; O-Mannose core M1; (Gal)1 (GlcNAc)1 (Man)1 (Neu5Ac)1 (Ser/Thr)1; O-Mannose core M2; (GlcNAc)1 (Man)1 (Ser/Thr)1; (Gal)1 (GlcA)1 (GlcNAc)1 (Man)1 (S)1 (Ser/Thr)1; (Gal)2 (GlcA)1 (GlcNAc)2 (Man)1 (S)1 (Ser/Thr)1; (Gal)2 (GlcNAc)2 (Man)1 (Neu5Ac)2 (Ser/Thr)1; O-mannose core M3; Phospho-core M3; (GalNAc)1 (GlcNAc)1 (Man)1 (Rib-ol)1 (P)2 (Ser/Thr)1; (GalNAc)1 (GlcNAc)1 (Man)1 (Rib-ol)2 (P)3 (Ser/Thr)1; (GalNAc)1 (GlcNAc)1 (Man)1 (Rib-ol)2 (Xyl)1 (P)3 (Ser/Thr)1; (GalNAc)1 (GlcA)1 (GlcNAc)1 (Man)1 (Rib-ol)2 (Xyl)1 (P)3 (Ser/Thr)1; (GalNAc)1 (GlcA)1 (GlcNAc)1 (Man)1 (Rib-ol)2 (Xyl)2 (P)3 (Ser/Thr)1; (GalNAc)1 (GlcA)2 (GlcNAc)1 (Man)1 (Rib-ol)2 (Xyl)2 (P)3 (Ser/Thr)1; (GalNAc)1 (GlcA)2 (GlcNAc)1 (Man)1 (Rib-ol)2 (Xyl)2 (*)1 (P)3 (Ser/Thr)1; (Gal)1 (GlcNAc)1 (LFuc)1 (Man)1 (Ser/Thr)1
